Valine, leucine, and isoleucine metabolism in Lentisphaera araneosa HTCC2155
Subsystem of EMBL GEMs Lentisphaera araneosa HTCC2155, a genome-scale metabolic model of Lentisphaera araneosa HTCC2155. It holds 16 reactions and 13 genes.
The model file names no subsystems; reactions are grouped by the subsystem or pathway that their identifiers have in BiGG, VMH, KEGG or MetaCyc, so a group may be only a fragment of its pathway.

1. Dihydroxy-acid dehydratase (2,3-dihydroxy-3-methylbutanoate), EC 4.2.1.9
   (R)-2,3-Dihydroxy-3-methylbutanoate → 3-Methyl-2-oxobutanoate + H2O  (cytosol)
   Genes: WP_007277324.1 or WP_007277791.1

2. 2-isopropylmalate synthase, EC 2.3.3.13
   3-Methyl-2-oxobutanoate + Acetyl-CoA + H2O → 3-Carboxy-3-hydroxy-4-methylpentanoate + CoA + H+  (cytosol)
   Genes: WP_007277776.1

3. 2-isopropylmalate hydratase, EC 4.2.1.33
   2-Isopropylmaleate + H2O ⇌ 3-Carboxy-3-hydroxy-4-methylpentanoate  (cytosol)
   Genes: WP_007277982.1 and WP_007277983.1

4. Valine transaminase, EC 2.6.1.6
   2-Oxoglutarate + L-Valine ⇌ 3-Methyl-2-oxobutanoate + L-Glutamate  (cytosol)
   Genes: WP_007278636.1

5. Valine-pyruvate aminotransferase, EC 2.6.1.66
   3-Methyl-2-oxobutanoate + L-Alanine → Pyruvate + L-Valine  (cytosol)
   Genes: WP_007278518.1

6. 2-aceto-2-hydroxybutanoate synthase, EC 2.2.1.6
   2-Oxobutanoate + H+ + Pyruvate → (S)-2-Aceto-2-hydroxybutanoate + CO2  (cytosol)
   Genes: WP_007278784.1 and WP_007278785.1

7. Ketol-acid reductoisomerase (2-Acetolactate), EC 1.1.1.86
   (S)-2-Aceto-2-hydroxybutanoate + H+ + NADPH ⇌ (R)-2,3-Dihydroxy-3-methylpentanoate + NADP+  (cytosol)
   Genes: WP_007277183.1

8. Dihydroxy-acid dehydratase (2,3-dihydroxy-3-methylpentanoate), EC 4.2.1.9
   (R)-2,3-Dihydroxy-3-methylpentanoate → (S)-3-Methyl-2-oxopentanoate + H2O  (cytosol)
   Genes: WP_007277324.1 or WP_007277791.1

9. Isoleucine transaminase, EC 2.6.1.42
   2-Oxoglutarate + L-Isoleucine ⇌ (S)-3-Methyl-2-oxopentanoate + L-Glutamate  (cytosol)
   Genes: WP_007278636.1

10. Leucine transaminase, EC 2.6.1.67
   2-Oxoglutarate + L-Leucine ⇌ 4-Methyl-2-oxopentanoate + L-Glutamate  (cytosol)
   Genes: WP_007278636.1

11. Acetolactate synthase, EC 2.2.1.6
   H+ + 2 Pyruvate → (S)-2-Acetolactate + CO2  (cytosol)
   Genes: WP_007280967.1 or (WP_007278784.1 and WP_007278785.1)

12. Ketol-acid reductoisomerase (2,3-dihydroxy-3-methylbutanoate), EC 1.1.1.86
   (R)-2,3-Dihydroxy-3-methylbutanoate + NADP+ ⇌ (S)-2-Acetolactate + H+ + NADPH  (cytosol)
   Genes: WP_007277183.1

13. 3-isopropylmalate dehydrogenase, EC 1.1.1.85
   3-Carboxy-2-hydroxy-4-methylpentanoate + NAD+ → 3-Carboxy-4-methyl-2-oxopentanoate + H+ + NADH  (cytosol)
   Genes: WP_007280550.1

14. 2-Oxo-4-methyl-3-carboxypentanoate decarboxylation, EC 1.1.1.85
   3-Carboxy-4-methyl-2-oxopentanoate + H+ → 4-Methyl-2-oxopentanoate + CO2  (cytosol)
   Genes: none (spontaneous)

15. 3-isopropylmalate dehydratase, EC 4.2.1.33
   3-Carboxy-2-hydroxy-4-methylpentanoate ⇌ 2-Isopropylmaleate + H2O  (cytosol)
   Genes: WP_007277982.1 and WP_007277983.1

16. L-threonine deaminase, EC 4.3.1.19
   L-Threonine → 2-Oxobutanoate + Ammonium  (cytosol)
   Genes: WP_007276783.1

Genes: WP_007278784.1, WP_007278785.1, WP_007280967.1, WP_007277324.1, WP_007277791.1, WP_007278636.1, WP_007280550.1, WP_007277982.1, WP_007277983.1, WP_007277776.1, WP_007277183.1, WP_007276783.1, WP_007278518.1